Malonyl-CoA biosynthesis in Paracoccus litorisediminis

Class: Lipid metabolism. Proteins placed by automatic annotation (unreviewed entries).

Sub-pathway: malonyl-CoA from acetyl-CoA
Step 1 of 1: biotin carboxylase (EC 6.3.4.14). Genes: accC (GL300_11745, A0A844HIX5)
  N(6)-biotinyl-L-lysyl-[protein] + hydrogencarbonate + ATP = N(6)-carboxybiotinyl-L-lysyl-[protein] + ADP + phosphate + H(+) [RHEA:13501]
Step 1 of 1: acetyl-CoA carboxytransferase (EC 2.1.3.15). Genes: accA (GL300_04990, A0A844HLC9), accD (GL300_24595, A0A844HTF5)
  N(6)-carboxybiotinyl-L-lysyl-[protein] + acetyl-CoA = N(6)-biotinyl-L-lysyl-[protein] + malonyl-CoA [RHEA:54728]
